Nicotinate and nicotinamide metabolism in Burkholderia ambifaria (strain MC40-6)
Subsystem of Path2Models BMID000000141403, a genome-scale metabolic model of Burkholderia ambifaria (strain MC40-6). It holds 23 reactions and 42 genes.
The model assigns no subsystems; reactions are grouped by the KEGG pathway of their KEGG reaction, so a group may be only a fragment of its pathway. Arrows are two-way because the pipeline did not curate directions.

- H(+) + H(+) + Iminoaspartate + NADPH ⇌ L-aspartate(1-) + NADP(+) in the intracellular. L-aspartate:NADP+ oxidoreductase (deaminating) (EC 1.4.1.21), encoded by BamMC406_4561 or BamMC406_2422.
- H(+) + H(+) + NADH(2-) + Iminoaspartate ⇌ L-aspartate(1-) + NAD(+) in the intracellular. L-aspartate:NAD+ oxidoreductase (deaminating) (EC 1.4.1.21), encoded by BamMC406_4561 or BamMC406_2422.
- H(+) + hydrogen peroxide + Iminoaspartate ⇌ dioxygen + L-aspartate(1-) in the intracellular. L-aspartate:oxygen oxidoreductase (EC 1.4.3.16), encoded by BamMC406_2422 or BamMC406_4561 or MetaCyc_GH38_2492_MONOMER.
- H2O + ATP + deamido-NAD(2-) + L-glutamine zwitterion ⇌ H(+) + diphosphate(3-) + AMP + NAD(+) + L-glutamate in the intracellular. Deamido-NAD+:L-glutamine amido-ligase (AMP-forming) (EC 6.3.1.5, 6.3.5.1), encoded by BamMC406_2322 or BamMC406_5167 or MetaCyc_GH38_5245_MONOMER or MetaCyc_GH38_2390_MONOMER.
- H(+) + diphosphate(3-) + AMP + NAD(+) ⇌ NH4(+) + ATP + deamido-NAD(2-) in the intracellular. deamido-NAD+:ammonia ligase (AMP-forming) (EC 6.3.1.5, 6.3.5.1), encoded by BamMC406_5167 or BamMC406_2322 or MetaCyc_GH38_5245_MONOMER.
- H(+) + nicotinate beta-D-ribonucleotide + ATP ⇌ diphosphate(3-) + deamido-NAD(2-) in the intracellular. ATP:nicotinamide-nucleotide adenylyltransferase (EC 2.7.7.1, 2.7.7.18), encoded by BamMC406_2214 or BamMC406_4793 or MetaCyc_GH38_2280_MONOMER.
- 2 H(+) + 5-phosphoribosyl diphosphate + quinolinate(2-) ⇌ diphosphate(3-) + CO(2) + nicotinate beta-D-ribonucleotide in the intracellular. Nicotinate-nucleotide:pyrophosphate phosphoribosyltransferase (carboxylating) (EC 2.4.2.19), encoded by BamMC406_2423 or MetaCyc_GH38_2493_MONOMER.
- nicotinate beta-D-ribonucleotide + H2O ⇌ beta-D-ribosylnicotinate + phosphate in the intracellular. Nicotinate D-ribonucleotide phosphohydrolase (EC 3.1.3.5), encoded by BamMC406_1734 or BamMC406_3275.
- H(+) + nicotinate + 5-phosphoribosyl diphosphate ⇌ diphosphate(3-) + nicotinate beta-D-ribonucleotide in the intracellular. Nicotinate D-ribonucleotide:diphosphate phosphoribosyltransferase (EC 2.4.2.11), encoded by BamMC406_0980 or BamMC406_4792 or BamMC406_6179 or MetaCyc_GH38_6267_MONOMER or MetaCyc_GH38_1013_MONOMER.
- H2O + beta-nicotinamide D-ribonucleotide ⇌ NH4(+) + nicotinate beta-D-ribonucleotide in the intracellular. Nicotinamide-D-ribonucleotide amidohydrolase (EC 3.5.1.42), no gene assigned.
- H2O + nicotinamide ⇌ NH4(+) + nicotinate in the intracellular. Nicotinamide amidohydrolase (EC 3.5.1.19), encoded by BamMC406_1823 or MetaCyc_GH38_6349_MONOMER or MetaCyc_GH38_3523_MONOMER or MetaCyc_GH38_3592_MONOMER or MetaCyc_GH38_4624_MONOMER or MetaCyc_GH38_5039_MONOMER or MetaCyc_GH38_928_MONOMER or MetaCyc_GH38_2654_MONOMER or MetaCyc_GH38_1869_MONOMER.
- H(+) + ATP + beta-nicotinamide D-ribonucleotide ⇌ diphosphate(3-) + NAD(+) in the intracellular. ATP:nicotinamide-nucleotide adenylyltransferase (EC 2.7.7.1, 2.7.7.18), encoded by BamMC406_2214 or BamMC406_4793 or MetaCyc_GH38_4870_MONOMER.
- H(+) + NADP(+) + ADP ⇌ ATP + NAD(+) in the intracellular. ATP:NAD+ 2'-phosphotransferase (EC 2.7.1.23), encoded by BamMC406_0662 or BamMC406_5542 or BamMC406_5543 or MetaCyc_GH38_684_MONOMER or MetaCyc_GH38_1797_MONOMER.
- NADPH + NAD(+) ⇌ NADH(2-) + NADP(+) in the intracellular. NADPH:NAD+ oxidoreductase (EC 1.6.1.1, 1.6.1.2), encoded by BamMC406_5542 or BamMC406_5543 or BamMC406_0662 or MetaCyc_GH38_5625_MONOMER or MetaCyc_GH38_5626_MONOMER.
- H2O + NADP(+) ⇌ NAD(+) + phosphate in the intracellular. NADP+ 2'-phosphohydrolase (EC 3.1.3.-), no gene assigned.
- H2O + NAD(+) ⇌ 2 H(+) + AMP + beta-nicotinamide D-ribonucleotide in the intracellular. NAD+ phosphohydrolase (EC 3.6.1.22, 3.6.1.9, 6.5.1.2), encoded by MetaCyc_GH38_5452_MONOMER.
- H2O + beta-nicotinamide D-ribonucleotide ⇌ beta-nicotinamide D-riboside + phosphate in the intracellular. Nicotinamide ribonucleotide phosphohydrolase (EC 3.1.3.5), encoded by BamMC406_1734 or BamMC406_3275 or MetaCyc_GH38_3349_MONOMER.
- H(+) + nicotinamide + beta-D-ribose ⇌ beta-nicotinamide D-riboside + H2O in the intracellular. N-ribosylnicotinamide ribohydrolase (EC 3.2.2.1, 3.2.2.3), encoded by BamMC406_5150.
- H(+) + beta-nicotinamide D-ribonucleotide + ADP ⇌ beta-nicotinamide D-riboside + ATP in the intracellular. ATP:N-ribosylnicotinamide 5'-phosphotransferase (EC 2.7.1.22), no gene assigned.
- H(+) + nicotinamide + 5-phosphoribosyl diphosphate ⇌ diphosphate(3-) + beta-nicotinamide D-ribonucleotide in the intracellular. nicotinamide-D-ribonucleotide:diphosphate phospho-alpha-D-ribosyltransferase (EC 2.4.2.12), encoded by MetaCyc_GH38_4869_MONOMER.
- H2O + beta-nicotinamide D-ribonucleotide ⇌ H(+) + nicotinamide + D-ribose 5-phosphate in the intracellular. Nicotinamide D-ribonucleotide phosphoribohydrolase (EC 3.2.2.14), no gene assigned.
- H2O + NAD(+) ⇌ H(+) + nicotinamide + ADP-D-ribose in the intracellular. NAD nucleosidase, mitochondrial (EC 3.2.2.5, 3.2.2.6, 3.5.1.-), no gene assigned.
- Iminoaspartate + glycerone phosphate ⇌ 2 H2O + quinolinate(2-) + phosphate in the intracellular. glycerone phosphate:iminosuccinate alkyltransferase (cyclizing) (EC 2.5.1.72), encoded by BamMC406_2424 or MetaCyc_GH38_2494_MONOMER.

Genes: BamMC406_4561, BamMC406_2422, MetaCyc_GH38_2492_MONOMER, BamMC406_2424, MetaCyc_GH38_2494_MONOMER, BamMC406_2423, MetaCyc_GH38_2493_MONOMER, BamMC406_1734, BamMC406_3275, BamMC406_2214, BamMC406_4793, MetaCyc_GH38_2280_MONOMER, BamMC406_2322, BamMC406_5167, MetaCyc_GH38_5245_MONOMER, MetaCyc_GH38_2390_MONOMER, BamMC406_0980, BamMC406_4792, BamMC406_6179, MetaCyc_GH38_6267_MONOMER, MetaCyc_GH38_1013_MONOMER, BamMC406_1823, MetaCyc_GH38_6349_MONOMER, MetaCyc_GH38_3523_MONOMER, MetaCyc_GH38_3592_MONOMER, MetaCyc_GH38_4624_MONOMER, MetaCyc_GH38_5039_MONOMER, MetaCyc_GH38_928_MONOMER, MetaCyc_GH38_2654_MONOMER, MetaCyc_GH38_1869_MONOMER, MetaCyc_GH38_4870_MONOMER, MetaCyc_GH38_3349_MONOMER, BamMC406_5150, BamMC406_0662, BamMC406_5542, BamMC406_5543, MetaCyc_GH38_684_MONOMER, MetaCyc_GH38_1797_MONOMER, MetaCyc_GH38_5625_MONOMER, MetaCyc_GH38_5626_MONOMER, MetaCyc_GH38_5452_MONOMER, MetaCyc_GH38_4869_MONOMER